1-deoxy-D-xylulose 5-phosphate biosynthesis in Glaciibacter psychrotolerans

Class: Metabolic intermediate biosynthesis. Proteins placed by automatic annotation (unreviewed entries).

Sub-pathway: 1-deoxy-D-xylulose 5-phosphate from D-glyceraldehyde 3-phosphate and pyruvate
Step 1 of 1: 1-deoxy-D-xylulose-5-phosphate synthase (EC 2.2.1.7). Genes: dxs (HNR05_000810, A0A7Z0EDI1)
  D-glyceraldehyde 3-phosphate + pyruvate + H(+) = 1-deoxy-D-xylulose 5-phosphate + CO2 [RHEA:12605]
